# Amino acid metabolism > biosynthesis > glutamate family > histidine > phosphoribosyl-formimino-AICAR-phosphate isomerase

Organism: Sorghum bicolor
Source: MapMan bin assignment (PLAZA 5.0)

Genes assigned to this bin (2):
- LOC8085102 (1-(5-phosphoribosyl)-5-[(5-phosphoribosylamino)methylideneamino] imidazole-4-carboxamide isomerase, chloroplastic)
- LOC8066036 (1-(5-phosphoribosyl)-5-[(5-phosphoribosylamino)methylideneamino] imidazole-4-carboxamide isomerase, chloroplastic)

Identifier: 4.1.1.2.4
Parent bin: Amino acid metabolism > biosynthesis > glutamate family > histidine
